MapMan bin: Coenzyme metabolism > tetrahydrofolate metabolism > tetrahydrofolate (THF) interconversions > 10-formyl-THF synthetase
Species: Daucus carota
Database: MapMan bin assignment (PLAZA 5.0)
Identifier: 7.5.7.1
Parent bin: Coenzyme metabolism > tetrahydrofolate metabolism > tetrahydrofolate (THF) interconversions

Genes assigned to this bin (1):
- DCAR_024372
